Pathway: Phenylalanine, tyrosine and tryptophan biosynthesis - Protaetiibacter intestinalis
KEGG pathway lyd00400
Organism: Protaetiibacter intestinalis (Prokaryotes > Bacteria > Actinomycetota > Protaetiibacter)
Derived from the reference map by orthology, which does not show that the pathway is active here.
Class: Metabolism > Amino acid metabolism

Shikimate pathway, phosphoenolpyruvate + erythrose-4P => chorismate (module M00022, partly present)
1) Phosphoenolpyruvate + D-Erythrose 4-phosphate => 2-Dehydro-3-deoxy-D-arabino-heptonate 7-phosphate. Phosphoenolpyruvate + D-Erythrose 4-phosphate + H2O <=> 2-Dehydro-3-deoxy-D-arabino-heptonate 7-phosphate + Orthophosphate (R01826, EC 2.5.1.54). Catalysed by 3-deoxy-7-phosphoheptulonate synthase: D7I47_13780.
2) 2-Dehydro-3-deoxy-D-arabino-heptonate 7-phosphate => 3-Dehydroquinate. 2-Dehydro-3-deoxy-D-arabino-heptonate 7-phosphate <=> 3-Dehydroquinate + Orthophosphate (R03083, EC 4.2.3.4). Catalysed by 3-dehydroquinate synthase: D7I47_13165.
3) 3-Dehydroquinate <=> 3-Dehydroshikimate. 3-Dehydroquinate <=> 3-Dehydroshikimate + H2O (R03084, EC 4.2.1.10). Catalysed by 3-dehydroquinate dehydratase II: D7I47_13160.
4) 3-Dehydroshikimate <=> Shikimate. Reaction R02413. No gene is listed for this step.
5) Shikimate => Shikimate 3-phosphate. ATP + Shikimate <=> ADP + Shikimate 3-phosphate (R02412, EC 2.7.1.71). Catalysed by shikimate kinase: D7I47_13170.
6) Shikimate 3-phosphate <=> 5-O-(1-Carboxyvinyl)-3-phosphoshikimate. Phosphoenolpyruvate + Shikimate 3-phosphate <=> Orthophosphate + 5-O-(1-Carboxyvinyl)-3-phosphoshikimate (R03460, EC 2.5.1.19). Catalysed by 3-phosphoshikimate 1-carboxyvinyltransferase: aroA (D7I47_11030).
7) 5-O-(1-Carboxyvinyl)-3-phosphoshikimate => Chorismate. 5-O-(1-Carboxyvinyl)-3-phosphoshikimate <=> Chorismate + Orthophosphate (R01714, EC 4.2.3.5). Catalysed by chorismate synthase: D7I47_13175.

Tryptophan biosynthesis, chorismate => tryptophan (module M00023, partly present)
1) Chorismate => Anthranilate. Chorismate + Ammonia <=> Anthranilate + Pyruvate + H2O (R00985, EC 4.1.3.27). Catalysed by anthranilate synthase component I: D7I47_13030. Alternatively: Chorismate + L-Glutamine <=> Anthranilate + Pyruvate + L-Glutamate (R00986, EC 4.1.3.27). Catalysed by anthranilate synthase component I: D7I47_13030.
2) Anthranilate <=> N-(5-Phospho-D-ribosyl)anthranilate. N-(5-Phospho-D-ribosyl)anthranilate + Diphosphate <=> Anthranilate + 5-Phospho-alpha-D-ribose 1-diphosphate (R01073, EC 2.4.2.18). Catalysed by anthranilate phosphoribosyltransferase: trpD (D7I47_13575).
3) N-(5-Phospho-D-ribosyl)anthranilate <=> 1-(2-Carboxyphenylamino)-1-deoxy-D-ribulose 5-phosphate (R03509, EC 5.3.1.24). Catalysed by phosphoribosyl isomerase A: priA (D7I47_00010).
4) 1-(2-Carboxyphenylamino)-1-deoxy-D-ribulose 5-phosphate <=> Indoleglycerol phosphate. 1-(2-Carboxyphenylamino)-1-deoxy-D-ribulose 5-phosphate <=> Indoleglycerol phosphate + CO2 + H2O (R03508, EC 4.1.1.48). Catalysed by indole-3-glycerol phosphate synthase: trpC (D7I47_13015).
5) Indoleglycerol phosphate <=> L-Tryptophan. L-Serine + Indoleglycerol phosphate <=> L-Tryptophan + D-Glyceraldehyde 3-phosphate + H2O (R02722, EC 4.2.1.20). Catalysed by tryptophan synthase alpha chain: D7I47_13005; tryptophan synthase beta chain: trpB (D7I47_13010).

Phenylalanine biosynthesis, chorismate => phenylpyruvate => phenylalanine (module M00024, partly present)
1) Chorismate <=> Prephenate (R01715, EC 5.4.99.5). Catalysed by chorismate mutase: D7I47_05305.
2) Prephenate => Phenylpyruvate. Prephenate <=> Phenylpyruvate + H2O + CO2 (R01373, EC 4.2.1.51). Catalysed by prephenate dehydratase: pheA (D7I47_06785).
3) Phenylpyruvate <=> L-Phenylalanine. L-Phenylalanine + 2-Oxoglutarate <=> Phenylpyruvate + L-Glutamate (R00694, EC 2.6.1.9). Catalysed by histidinol-phosphate aminotransferase: D7I47_00025, D7I47_05660.

Tyrosine biosynthesis, chorismate => HPP => tyrosine (module M00025, partly present)
1) Chorismate <=> Prephenate. Reaction R01715 (D7I47_05305), as in step 1 of module M00024.
2) Prephenate <=> 3-(4-Hydroxyphenyl)pyruvate. Prephenate + NAD+ <=> 3-(4-Hydroxyphenyl)pyruvate + CO2 + NADH + H+ (R01728, EC 1.3.1.12). Catalysed by prephenate dehydrogenase: D7I47_14420.
3) 3-(4-Hydroxyphenyl)pyruvate <=> L-Tyrosine. L-Tyrosine + 2-Oxoglutarate <=> 3-(4-Hydroxyphenyl)pyruvate + L-Glutamate (R00734, EC 2.6.1.9). Catalysed by histidinol-phosphate aminotransferase: D7I47_00025, D7I47_05660.

Further reactions
  L-Arogenate => L-Phenylalanine. L-Arogenate <=> L-Phenylalanine + H2O + CO2 (R00691, EC 4.2.1.51). Catalysed by prephenate dehydratase: pheA.
  Indoleglycerol phosphate <=> Indole. Indoleglycerol phosphate <=> Indole + D-Glyceraldehyde 3-phosphate (R02340, EC 4.2.1.20). Catalysed by tryptophan synthase alpha chain: D7I47_13005; tryptophan synthase beta chain: trpB.
  Indole => L-Tryptophan. L-Serine + Indole <=> L-Tryptophan + H2O (R00674, EC 4.2.1.20). Catalysed by tryptophan synthase alpha chain: D7I47_13005; tryptophan synthase beta chain: trpB.
